Clusters of the STRING functional association network
Organism: Pseudomonas entomophila L48
Each line gives the genes, then the name.

tpiA, gap-2, gap-1, fda, pgk -> Glyceraldehyde 3-phosphate dehydrogenase, active site, and Glycolysis
hdtS, plsY, glpD, glpR, glpK, glpF, ybaK, PSEEN_RS07160, plsX, aqpZ, gpsA, dgkA, plsB, lip, PSEEN_RS24970 -> Glycerolipid metabolism, and Major intrinsic protein
hdtS, plsY, PSEEN_RS07160, plsX, gpsA, plsB -> Phospholipid biosynthesis
glpD, glpR, glpK, glpF, ybaK -> Glycerol metabolic process, and DeoR-type HTH domain
priA, PSEEN_RS01490, rluC, PSEEN_RS07495, recJ, PSEEN_RS19625, PSEEN_RS19630, PSEEN_RS19635, PSEEN_RS23385, ruvX, lgt, PSEEN_RS24220, PSEEN_RS24225 -> Mostly uncharacterized, incl. RNA capping, and DHHA1 domain
priA, PSEEN_RS01490, rluC, PSEEN_RS07495, PSEEN_RS23385, ruvX -> Mixed, incl. RNA capping, and Peptidase S49
PSEEN_RS14160, phoL, ybeY, corC, lnt -> Ion transporter-like, CBS domain, and AAA domain
PSEEN_RS00715, algP, PSEEN_RS03745, ettA, PSEEN_RS04260, PSEEN_RS07720, PSEEN_RS10975, PSEEN_RS10980, lspA-2, PSEEN_RS21695, lspA, murJ -> Mixed, incl. FKBP-type peptidyl-prolyl cis-trans isomerase, and Aspartyl protease
PSEEN_RS04260, PSEEN_RS07720, lspA-2, PSEEN_RS21695, lspA, murJ -> Aspartyl protease, and FKBP-type peptidyl-prolyl cis-trans isomerase
PSEEN_RS00375, PSEEN_RS00380, dsbA, PSEEN_RS00390, PSEEN_RS00400, desA, PSEEN_RS01165, PSEEN_RS01470, cca, PSEEN_RS01935, PSEEN_RS01940, PSEEN_RS01945, apaH, apaG, ksgA, pdxA, surA, lptD, PSEEN_RS01985, murU, coq7, PSEEN_RS03560, rnfH, omlA, lolB, PSEEN_RS03995, PSEEN_RS04760, bamB, ubiG, PSEEN_RS10935, bamC, ftsB, recO, tapB, PSEEN_RS20565, sspB, sspA, PSEEN_RS21010, bamD, lptE, osmE, orn, ubiE, PSEEN_RS23465, ubiB, ubiF, PSEEN_RS24570, ubiH, pepP, PSEEN_RS24585, PSEEN_RS24590, PSEEN_RS24595, PSEEN_RS24600, PSEEN_RS24730, PSEEN_RS24735 -> Mixed, incl. Membrane assembly, and Ubiquinone metabolic process
PSEEN_RS01165, PSEEN_RS01470, cca, PSEEN_RS01935, PSEEN_RS01940, PSEEN_RS01945, apaH, apaG, ksgA, pdxA, surA, lptD, PSEEN_RS01985, murU, coq7, PSEEN_RS03560, rnfH, omlA, lolB, PSEEN_RS03995, PSEEN_RS04760, bamB, ubiG, PSEEN_RS10935, bamC, ftsB, recO, sspB, sspA, PSEEN_RS21010, bamD, lptE, osmE, orn, ubiE, PSEEN_RS23465, ubiB, ubiF, PSEEN_RS24570, ubiH, pepP, PSEEN_RS24585, PSEEN_RS24590, PSEEN_RS24595, PSEEN_RS24600, PSEEN_RS24730, PSEEN_RS24735 -> Mixed, incl. Membrane assembly, and Ubiquinone metabolic process
PSEEN_RS01470, cca, PSEEN_RS01935, PSEEN_RS01940, PSEEN_RS01945, apaH, apaG, ksgA, pdxA, surA, lptD, PSEEN_RS01985, murU, PSEEN_RS03560, rnfH, omlA, lolB, PSEEN_RS03995, PSEEN_RS04760, bamB, bamC, ftsB, recO, sspB, sspA, PSEEN_RS21010, bamD, lptE, osmE, orn, PSEEN_RS24730, PSEEN_RS24735 -> Mixed, incl. Membrane assembly, and Peptidoglycan turnover
PSEEN_RS01470, cca, PSEEN_RS03560, rnfH, omlA, lolB, PSEEN_RS03995, PSEEN_RS04760, bamB, bamC, ftsB, recO, sspB, sspA, bamD, lptE, osmE, orn, PSEEN_RS24730, PSEEN_RS24735 -> Mixed, incl. Membrane assembly, and Oligoribonuclease
PSEEN_RS01470, omlA, lolB, PSEEN_RS03995, PSEEN_RS04760, bamB, bamC, bamD, lptE, PSEEN_RS24730, PSEEN_RS24735 -> Mixed, incl. Gram-negative-bacterium-type cell outer membrane assembly, and Integral component of external side of plasma membrane
omlA, PSEEN_RS04760, bamB, bamC, bamD -> Protein insertion into membrane
rpsU, tufB, rplK, rplA, rplJ, rplL, rpsL, rpsG, fusA-1, rpsJ, rplC, rplD, rplW, rplB, rpsS, rplV, rpsC, rplP, rpmC, rpsQ, rplN, rplX, rplE, rpsN, rpsH, rplF, rplR, rpsE, rpmD, rplO, rpsM, rpsK, rpsD, rplQ, rpsO, rplU, rpmA, rplY, rpsA, rpmF, infC, rpmI, rplT, infA, fusA, rpsB, rpsP, rpsI, rplM, rpsT, rplI, rpsR, rpsF, rpmG, rpmB, rpmJ -> Ribosome
cca, ftsB, recO, sspB, sspA, orn -> Mixed, incl. Oligoribonuclease, and Poly A polymerase head domain
PSEEN_RS01935, PSEEN_RS01940, PSEEN_RS01945, apaH, apaG, ksgA, pdxA, surA, lptD, PSEEN_RS01985, murU, PSEEN_RS21010 -> Mixed, incl. Peptidoglycan turnover, and Gram-negative-bacterium-type cell outer membrane assembly
apaH, apaG, ksgA, pdxA, surA, lptD -> Mixed, incl. SurA N-terminal domain, and Organic solvent tolerance-like, N-terminal
rplK, rplA, rplJ, rplL, rpsL, rpsG, fusA-1, rpsJ, rplC, rplD, rplW, rplB, rpsS, rplV, rpsC, rplP, rpmC, rpsQ, rplN, rplX, rplE, rpsN, rpsH, rplF, rplR, rpsE, rpmD, rplO, rpsM, rpsK, rpsD, rplQ, rpsO, rplU, rpmA, rpsA, rpmF, infC, rpmI, rplT, infA, rpsB, rpsP, rpsI, rplM, rplI, rpsR, rpsF, rpmG, rpmB, rpmJ -> Ribosome
PSEEN_RS01165, coq7, ubiG, PSEEN_RS10935, ubiE, PSEEN_RS23465, ubiB, ubiF, PSEEN_RS24570, ubiH, pepP, PSEEN_RS24585, PSEEN_RS24590, PSEEN_RS24595, PSEEN_RS24600 -> Mixed, incl. Ubiquinone metabolic process, and Cell division protein ZapA
PSEEN_RS01165, coq7, ubiG, PSEEN_RS10935, ubiF -> 2-polyprenyl-6-hydroxyphenol methylase activity, and Rubrerythrin
rplK, rplA, rplJ, rplL, rpsL, rpsG, rpsJ, rplC, rplD, rplW, rplB, rpsS, rplV, rpsC, rplP, rpmC, rpsQ, rplN, rplX, rplE, rpsN, rpsH, rplF, rplR, rpsE, rpmD, rplO, rpsM, rpsK, rpsD, rplQ, rpsO, rplU, rpmA, rpmF, infA, rpsB, rpsP, rpsI, rplM, rplI, rpsR, rpsF, rpmG, rpmB, rpmJ -> Ribosome
PSEEN_RS24570, pepP, PSEEN_RS24585, PSEEN_RS24590, PSEEN_RS24595 -> Mixed, incl. Cell division protein ZapA, and Creatinase/Aminopeptidase P/Spt16, N-terminal
PSEEN_RS00375, PSEEN_RS00380, dsbA, PSEEN_RS00390, PSEEN_RS00400 -> Cytochrome C oxidase, cbb3-type, subunit III , and Ami_2
rplK, rplA, rplJ, rplL, rpsL, rpsG, rpsJ, rplC, rplD, rplW, rplB, rpsS, rplV, rpsC, rplP, rpmC, rpsQ, rplN, rplX, rplE, rpsN, rpsH, rplF, rplR, rpsE, rpmD, rplO, rpsM, rpsK, rpsD, rpsO, infA, rpsB, rpsP, rpsI, rplM -> Ribosome
tatA-1, tatA-2, tatB, tatC, PSEEN_RS23500 -> TAT protein transport complex
rpsL, rpsG, rpsJ, rplC, rplD, rplW, rplB, rpsS, rplV, rpsC, rplP, rpmC, rpsQ, rplN, rplX, rplE, rpsN, rpsH, rplF, rplR, rpsE, rpmD, rplO, rpsM, rpsK, rpsD, infA -> rRNA-binding
PSEEN_RS06010, PSEEN_RS06345, PSEEN_RS18735, PSEEN_RS18750, PSEEN_RS18755, slyX, PSEEN_RS18930 -> Mixed, incl. HIT domain, and Glycine cleavage system transcriptional repressor
rplC, rplW, rplB, rplV, rpsC, rplP, rpmC, rpsQ, rplN, rplX, rplE -> rRNA-binding
gmhB, PSEEN_RS00085, PSEEN_RS02805, lptB, lptA, lptC, PSEEN_RS05110, PSEEN_RS05115, lpxL, lpxK, kdsB, lpxH, lolA, rarA, crcB-2, PSEEN_RS11470, PSEEN_RS11475, PSEEN_RS17080, lolD, PSEEN_RS17090, cpoB, pal, tolB, tolA, tolR, tolQ, kdsA, lpxB, lpxA, fabZ, lpxD, lptG, lptF, lpxC, gmhA, waaA, rfaE, PSEEN_RS24405, PSEEN_RS24410, PSEEN_RS24415, PSEEN_RS25200, exbB, exbD, tonB, PSEEN_RS25220, recG -> Mixed, incl. Lipopolysaccharide biosynthesis, and Lipopolysaccharide transport
gmhB, PSEEN_RS00085, lptB, lptA, lptC, PSEEN_RS05110, PSEEN_RS05115, lpxL, lpxK, kdsB, lpxH, PSEEN_RS11470, PSEEN_RS11475, kdsA, lpxB, lpxA, fabZ, lpxD, lptG, lptF, lpxC, gmhA, waaA, rfaE -> Lipopolysaccharide biosynthesis, and Lipopolysaccharide transport
PSEEN_RS00085, lptB, lptA, lptC, PSEEN_RS05110, PSEEN_RS05115, lpxL, lpxK, kdsB, lpxH, kdsA, lpxB, lpxA, fabZ, lpxD, lptG, lptF, lpxC, waaA -> Lipopolysaccharide biosynthesis, and Lipopolysaccharide transport
PSEEN_RS05110, PSEEN_RS05115, lpxK, kdsB, lpxH, kdsA, lpxB, lpxA, fabZ, lpxD, lpxC, waaA -> Lipid A biosynthesis, and Lipopolysaccharide biosynthesis
PSEEN_RS05110, PSEEN_RS05115, lpxK, kdsB, kdsA, waaA -> Lipopolysaccharide biosynthesis, and Lipid A biosynthesis
rplB, rpsC, rplP, rpsQ, rplN, rplE -> Mixed, incl. Large ribosomal subunit, and K Homology domain, type 2
lpxH, lpxB, lpxA, fabZ, lpxD, lpxC -> Lipid A biosynthesis
lptB, lptA, lptC, lptG, lptF -> Lipopolysaccharide transport
gmhB, PSEEN_RS11470, PSEEN_RS11475, gmhA, rfaE -> ADP-L-glycero-beta-D-manno-heptose metabolic process, and D-glycero-D-manno-heptose 7-phosphate metabolic process
PSEEN_RS02805, lolA, rarA, crcB-2, PSEEN_RS17080, lolD, PSEEN_RS17090, cpoB, pal, tolB, tolA, tolR, tolQ, PSEEN_RS24405, PSEEN_RS24410, PSEEN_RS24415, PSEEN_RS25200, exbB, exbD, tonB, PSEEN_RS25220, recG -> Mixed, incl. Lipoprotein transport, and TonB/TolA, C-terminal
